phosphatidylserine and phosphatidylethanolamine biosynthesis I

Organism: Zea mays B97
Source: MaizeGDB_E2P2_B97 E2P2 pathway table (computationally predicted pathway/genome database)

Identifier: PWY-5669
Pathway class: Phosphatidylethanolamine Biosynthesis; Phosphatidylserine Biosynthesis
Linked pathways: glycerone phosphate -> glycolysis I (from glucose 6-phosphate); a CDP-diacylglycerol -> CDP-diacylglycerol biosynthesis I
Evidence in the reference record: experimental

Summary (from the reference record of this pathway):
Phospholipids are the major structural components of biological membranes in plants, animals, and yeasts. In plants, phospholipids predominate extra-chloroplast membranes including the plasma membrane, mitochondria membrane, endoplasmic reticulum, and microsomal membrane, with phosphatidylcholine and phosphatidylethanolamine being the major constituents. Phospholipids are mostly synthesized in the endoplasmic reticulum membrane. Once synthesized, they are transported to other phospholipid containing membranes. There are at least three different pathways contribute to phosphatidylethanolamine biosynthesis, the decarboxylation pathway (depicted here), the phosphoethanolamine transfer pathway (phosphatidylethanolamine biosynthesis II), and the base (head group) exchange reaction (an L-1-phosphatidylethanolamine + L-serine → a 3-O-sn-phosphatidyl-L-serine + ethanolamine). The phosphoethanolamine transfer pathway (phosphatidylethanolamine biosynthesis II) is believed to be the major pathway in phosphatidylserine biosynthesis.

Reaction steps:
1. a CDP-diacylglycerol + L-serine => CMP + a phosphatidylserine + H+ (EC 2.7.8.8; PHOSPHASERSYN-RXN)
   enzyme: CDP-diacylglycerol--serine O-phosphatidyltransferase, encoded by Zm00018ab106350, Zm00018ab109680, Zm00018ab130080, Zm00018ab160440, Zm00018ab309280, Zm00018ab350750, Zm00018ab351400, Zm00018ab360130, Zm00018ab386290
2. a phosphatidylserine + H+ => a phosphatidylethanolamine + CO2 (EC 4.1.1.65; PHOSPHASERDECARB-RXN)
   enzyme: phosphatidylserine decarboxylase, encoded by Zm00018ab380390

Genes (10): Zm00018ab106350, Zm00018ab109680, Zm00018ab130080, Zm00018ab160440, Zm00018ab309280, Zm00018ab350750, Zm00018ab351400, Zm00018ab360130, Zm00018ab386290, Zm00018ab380390
